Iron-sulfur cluster biosynthesis in Orientia tsutsugamushi str. Gilliam

Class: Cofactor biosynthesis. Proteins placed by automatic annotation (unreviewed entries).

Member: cysteine desulfurase (EC 2.8.1.7). Genes: sufS (GILLIAM_01618, A0A2U3R4J0)
  (sulfur carrier)-H + L-cysteine = (sulfur carrier)-SH + L-alanine [RHEA:43892]
